Glutathione metabolism in Stenotrophomonas maltophilia Ab55555
Subsystem of AGORA2 Stenotrophomonas maltophilia Ab55555, a genome-scale metabolic model of Stenotrophomonas maltophilia Ab55555, version 2.01. It holds 11 reactions and 28 genes.

reaction | equation | compartment | EC | gene rule | PMID
(5-Glutamyl)-peptide:amino-acid 5-glutamyltransferase | L-3-Cyanoalanine + L-glutamate + proton ⇌ gamma-Glutamyl-beta-cyanoalanine + Water | cytosol | 2.3.2.2 | A1OC_RS04070 or A1OC_RS13070 | -
(5-Glutamyl)-peptide:amino-acid 5-glutamyltransferase | L-3-Cyanoalanine + L-glutamate + 2 proton → gamma-Glutamyl-3-aminopropiononitrile + Carbon dioxide + Water | cytosol | 2.3.2.2 | A1OC_RS13070 or A1OC_RS04070 | -
Alanyl Aminopeptidase (Cys-Gly) | L-cysteinylglycine + Water → L-cysteine + Glycine | cytosol | 3.4.11.1, 3.4.11.2, 3.4.11.23, 3.4.13.-, 3.4.13.18 | (A1OC_RS15210 or WP_005408754.1 or A1OC_RS15695) or A1OC_RS19035 or A1OC_RS18065 or A1OC_RS20425 or A1OC_RS18065 or (WP_005409806.1 or WP_005408161.1) | -
Gamma-Glutamylcysteine Synthetase | ATP + L-cysteine + L-glutamate → ADP + gamma-L-Glutamyl-L-cysteine + proton + hydrogenphosphate | cytosol | 6.3.2.2 | A1OC_RS03715 or WP_005411018.1 | -
Glutathione Synthetase | ATP + gamma-L-Glutamyl-L-cysteine + Glycine → ADP + Reduced glutathione + proton + hydrogenphosphate | cytosol | 6.3.2.3 | A1OC_RS05210 | -
Glutathione: 15-HPETE oxidoreductase | 15(S)-HPETE(1-) + 2 Reduced glutathione ⇌ Oxidized glutathione + Water + (15S)-15-Hydroxy-5,8,11-cis-13-trans-eicosatetraenoate | cytosol | - | A1OC_RS07305 or WP_005410301.1 or WP_005410259.1 or K7574_RS02500 or WP_005411710.1 or A1OC_RS07515 or A1OC_RS00370 | -
glutathione disulfide reductase | 2 Reduced glutathione + Nicotinamide adenine dinucleotide phosphate ⇌ Oxidized glutathione + proton + Nicotinamide adenine dinucleotide phosphate - reduced | cytosol | 1.8.1.7 | A1OC_RS06230 | -
Glutathione Peroxidase | 2 Reduced glutathione + Hydrogen peroxide → Oxidized glutathione + 2 Water | cytosol | 1.11.1.9 | (A1OC_RS07305 or K7574_RS02500 or WP_005410259.1 or WP_005410301.1 or A1OC_RS00370 or A1OC_RS07515 or WP_005411710.1) or (WP_005410301.1 or WP_005410259.1 or K7574_RS02500 or A1OC_RS07515 or WP_005411710.1 or A1OC_RS00370 or A1OC_RS07305) | -
Glutathione:poly(4-glutamyl-cysteinyl)glycine 4-glutamylcysteinyltransferase | (gamma-Glutamylcysteine)n-glycine + Reduced glutathione ⇌ [Glu(-Cys)]n+1-Gly + Glycine | cytosol | - | WP_032966077.1 or WP_005409094.1 | -
Gamma-glutamyltransferase | L-cysteinylglycine + L-glutamate → Reduced glutathione + Water | cytosol | 2.3.2.2 | A1OC_RS13070 or A1OC_RS04070 | -
trypanothione:hydroperoxide oxidoreductase | N1,N8-Bis(glutathionyl)spermidine + Hydroperoxide ⇌ Water + ROH + Trypanothione disulfide | cytosol | - | A1OC_RS05565 or K7574_RS05365 or WP_005410646.1 or WP_005409050.1 or ahpC | -

Genes: A1OC_RS04070, A1OC_RS13070, A1OC_RS15210, WP_005408754.1, A1OC_RS15695, A1OC_RS19035, A1OC_RS18065, A1OC_RS20425, WP_005409806.1, WP_005408161.1, A1OC_RS03715, WP_005411018.1, A1OC_RS07305, WP_005410301.1, WP_005410259.1, K7574_RS02500, WP_005411710.1, A1OC_RS07515, A1OC_RS00370, A1OC_RS06230, A1OC_RS05210, WP_032966077.1, WP_005409094.1, A1OC_RS05565, K7574_RS05365, WP_005410646.1, WP_005409050.1, ahpC